# Thiamine metabolism - Sphingomonas cannabina
KEGG pathway scab00730
Organism: Sphingomonas cannabina (Prokaryotes > Bacteria > Alphaproteobacteria > Sphingomonas)
Projected from a reference pathway through KEGG orthologs, so not all of it need apply to this organism.
Class: Metabolism > Metabolism of cofactors and vitamins

Thiamine biosynthesis, prokaryotes, AIR (+ DXP/tyrosine) => TMP/TPP (module M00127, partly present)
1) Sulfur-carrier protein => Adenylyl-[sulfur-carrier protein]. Reaction R07459. No gene is listed for this step.
2) Adenylyl-[sulfur-carrier protein] => Thiocarboxy-[sulfur-carrier protein]. Reaction R07461. No gene is listed for this step.
3) New starting compound: L-Tyrosine => Iminoglycine. Reaction R10246. No gene is listed for this step.
4) 1-Deoxy-D-xylulose 5-phosphate + Iminoglycine + Thiocarboxy-[sulfur-carrier protein] => 2-[(2R,5Z)-2-Carboxy-4-methylthiazol-5(2H)-ylidene]ethyl phosphate. 1-Deoxy-D-xylulose 5-phosphate + Iminoglycine + Thiocarboxy-[sulfur-carrier protein] <=> 2-[(2R,5Z)-2-Carboxy-4-methylthiazol-5(2H)-ylidene]ethyl phosphate + Sulfur-carrier protein + 2 H2O (R10247, EC 2.8.1.10). Catalysed by thiazole synthase: LZK98_07065.
5) 2-[(2R,5Z)-2-Carboxy-4-methylthiazol-5(2H)-ylidene]ethyl phosphate => 2-(2-Carboxy-4-methylthiazol-5-yl)ethyl phosphate. Reaction R09977. No gene is listed for this step.
6) New starting compound: Aminoimidazole ribotide => 4-Amino-2-methyl-5-(phosphooxymethyl)pyrimidine. Aminoimidazole ribotide + S-Adenosyl-L-methionine <=> 4-Amino-2-methyl-5-(phosphooxymethyl)pyrimidine + 5'-Deoxyadenosine + L-Methionine + Formate + CO (R03472, EC 4.1.99.17). Catalysed by phosphomethylpyrimidine synthase: thiC (LZK98_02605).
7) 4-Amino-2-methyl-5-(phosphooxymethyl)pyrimidine => 4-Amino-5-hydroxymethyl-2-methylpyrimidine diphosphate. ATP + 4-Amino-2-methyl-5-(phosphooxymethyl)pyrimidine <=> ADP + 4-Amino-5-hydroxymethyl-2-methylpyrimidine diphosphate (R04509, EC 2.7.4.7). Catalysed by hydroxymethylpyrimidine/phosphomethylpyrimidine kinase: thiD (LZK98_02380).
8) 4-Amino-5-hydroxymethyl-2-methylpyrimidine diphosphate + 2-(2-Carboxy-4-methylthiazol-5-yl)ethyl phosphate => Thiamin monophosphate. 4-Amino-5-hydroxymethyl-2-methylpyrimidine diphosphate + 2-(2-Carboxy-4-methylthiazol-5-yl)ethyl phosphate <=> Thiamin monophosphate + Diphosphate + CO2 (R10712, EC 2.5.1.3). Catalysed by thiamine-phosphate pyrophosphorylase: thiE (LZK98_12590).
9) Thiamin monophosphate => Thiamin diphosphate. ATP + Thiamin monophosphate <=> ADP + Thiamin diphosphate (R00617, EC 2.7.4.16). Catalysed by thiamine-monophosphate kinase: thiL (LZK98_16560).

Thiamine salvage pathway, HMP/HET => TMP (module M00899, partly present)
1) 5-(2-Hydroxyethyl)-4-methylthiazole => 4-Methyl-5-(2-phosphooxyethyl)thiazole. Reaction R04448. No gene is listed for this step.
2) New starting compound: 4-Amino-5-hydroxymethyl-2-methylpyrimidine => 4-Amino-2-methyl-5-(phosphooxymethyl)pyrimidine. ATP + 4-Amino-5-hydroxymethyl-2-methylpyrimidine <=> ADP + 4-Amino-2-methyl-5-(phosphooxymethyl)pyrimidine (R03471, EC 2.7.1.49). Catalysed by hydroxymethylpyrimidine/phosphomethylpyrimidine kinase: thiD.
3) 4-Amino-2-methyl-5-(phosphooxymethyl)pyrimidine => 4-Amino-5-hydroxymethyl-2-methylpyrimidine diphosphate. Reaction R04509 (thiD), as in step 7 of module M00127.
4) 4-Amino-5-hydroxymethyl-2-methylpyrimidine diphosphate + 4-Methyl-5-(2-phosphooxyethyl)thiazole => Thiamin monophosphate. 4-Amino-5-hydroxymethyl-2-methylpyrimidine diphosphate + 4-Methyl-5-(2-phosphooxyethyl)thiazole <=> Diphosphate + Thiamin monophosphate (R03223, EC 2.5.1.3). Catalysed by thiamine-phosphate pyrophosphorylase: thiE.

Further reactions
Thiamin diphosphate => Thiamin triphosphate. Thiamin diphosphate + ADP <=> Thiamin triphosphate + AMP (R11319, EC 2.7.4.3). Catalysed by adenylate kinase: LZK98_18075.
D-Glyceraldehyde 3-phosphate + Pyruvate => 1-Deoxy-D-xylulose 5-phosphate. Pyruvate + D-Glyceraldehyde 3-phosphate <=> 1-Deoxy-D-xylulose 5-phosphate + CO2 (R05636, EC 2.2.1.7). Catalysed by 1-deoxy-D-xylulose-5-phosphate synthase: dxs (LZK98_16975).
[Enzyme]-cysteine + L-Cysteine => [Enzyme]-S-sulfanylcysteine. [Enzyme]-cysteine + L-Cysteine <=> [Enzyme]-S-sulfanylcysteine + L-Alanine (R07460, EC 2.8.1.7). Catalysed by cysteine desulfurase: LZK98_10675, LZK98_10680.
